Receptor: ASGR1
Organism: Sus scrofa

Ligands in cell-cell communication lists:
1. F8 (Coagulation factor VIII): listed by ConnectomeDB2025; inferred from the human pair; PMID 15946216
2. TG (Thyroglobulin): listed by ConnectomeDB2025; inferred from the human pair; PMID 12477859